Organism: Panicum hallii
Source: MapMan bin assignment (PLAZA 5.0)

Genes assigned to this bin (1):
- Pahal.4G034700

MapMan bin: DNA damage response > DNA repair polymerase activities > DNA polymerase (REV1)
Identifier: 14.2.5
Parent bin: DNA damage response > DNA repair polymerase activities
